Organism: Paraburkholderia largidicola. Proteins placed by automatic annotation (unreviewed entries).

Sub-pathway: pyridoxine 5'-phosphate from D-erythrose 4-phosphate
Step 3 of 5: phosphoserine transaminase (EC 2.6.1.52). Genes: serC-1 (PPGU16_08100, A0A7I8BGZ9)
  O-phospho-L-serine + 2-oxoglutarate = 3-phosphooxypyruvate + L-glutamate [RHEA:14329]
  4-(phosphooxy)-L-threonine + 2-oxoglutarate = (R)-3-hydroxy-2-oxo-4-phosphooxybutanoate + L-glutamate [RHEA:16573]
Step 4 of 5: 4-hydroxythreonine-4-phosphate dehydrogenase (EC 1.1.1.262). Genes: pdxA_1 (PPGU16_04330, A0A7I8BFH2)
  4-(phosphooxy)-L-threonine + NAD(+) = 3-amino-2-oxopropyl phosphate + CO2 + NADH [RHEA:32275]
Step 5 of 5: pyridoxine 5'-phosphate synthase (EC 2.6.99.2). Genes: pdxJ (PPGU16_09190, A0A7I8BGS9)
  3-amino-2-oxopropyl phosphate + 1-deoxy-D-xylulose 5-phosphate = pyridoxine 5'-phosphate + phosphate + 2 H2O + H(+) [RHEA:15265]

Pathway: pyridoxine 5'-phosphate biosynthesis (cofactor biosynthesis) in Paraburkholderia largidicola.
